AGORA2 Bifidobacterium longum ERR2230158: Glutamate metabolism
Organism: Bifidobacterium longum ERR2230158
6 reactions and 7 genes.

reaction | equation | compartment | EC | gene rule | PMID
glutamate racemase | D-Glutamate ⇌ L-glutamate | cytosol | 5.1.1.3 | ERR2230158.contigs.RAST.CDS.1558 | -
Glutamine Synthetase | ATP + L-glutamate + Ammonium → ADP + L-glutamine + proton + hydrogenphosphate | cytosol | 6.3.1.2 | ERR2230158.contigs.RAST.CDS.1853 or ERR2230158.contigs.RAST.CDS.702 | -
glutaminase | L-glutamine + Water → L-glutamate + Ammonium | cytosol | 1.4.1.13, 1.4.7.1, 3.5.1.2, 3.5.1.38, 4.3.3.6, 6.3.4.2, 6.3.5.2, 6.3.5.4, 6.3.5.5 | ERR2230158.contigs.RAST.CDS.1725 | -
Glutamate Decarboxylase | L-glutamate + proton → 4-Aminobutanoate + Carbon dioxide | cytosol | 4.1.1.15 | - | -
glutamate dehydrogenase (NADP) | L-glutamate + Water + Nicotinamide adenine dinucleotide phosphate ⇌ 2-Oxoglutarate + proton + Nicotinamide adenine dinucleotide phosphate - reduced + Ammonium | cytosol | 1.4.1.4 | ERR2230158.contigs.RAST.CDS.277 | -
L-Glutamate:NADP+ oxidoreductase (transaminating) | 2 L-glutamate + Nicotinamide adenine dinucleotide phosphate ⇌ 2-Oxoglutarate + L-glutamine + proton + Nicotinamide adenine dinucleotide phosphate - reduced | cytosol | 1.4.1.13 | ERR2230158.contigs.RAST.CDS.1035 and ERR2230158.contigs.RAST.CDS.1036 | -

Genes: ERR2230158.contigs.RAST.CDS.1853, ERR2230158.contigs.RAST.CDS.702, ERR2230158.contigs.RAST.CDS.277, ERR2230158.contigs.RAST.CDS.1725, ERR2230158.contigs.RAST.CDS.1035, ERR2230158.contigs.RAST.CDS.1036, ERR2230158.contigs.RAST.CDS.1558